A KEGG organism pathway
Organism: Zalophus californianus (California sea lion) (Eukaryotes > Animals > Mammals > Carnivora)
Projected from a reference pathway through KEGG orthologs, so not all of it need apply to this organism.

Interactions and regulation (reference wiring, genes placed by orthology)
* Key: -> activation, -| inhibition, => induced expression, =| repressed expression, --- binding, -+- dissociation, ..> indirect effect, -/- lost interaction, ... state change.
* TGFBR1/TGFBR2 phosphorylates SMAD2/SMAD3
* the complex of SH3KBP1 + SH3GL3 group (SH3GL3, SH3GL1, SH3GL2, SH3GLB1, SH3GLB2) + CBL/CBLB/CBLC --- EGFR group (EGFR, PDGFRA, FGFR2, FGFR3, FGFR4, IGF1R)
* the complex of EPN1/EPN3/EPN2 + EPS15L1/EPS15 --- EGFR group
* the complex of CLTA group (CLTA, CLTB, CLTCL1, CLTC, 113930305 [CLTA]) + AP2A2 group (AP2A2, AP2A1, AP2B1, AP2M1, AP2S1, 113938528 [AP2M1], 113909735 [AP2S1]) --- EHD2
* CBL group (CBL, CBLB, CBLC, NEDD4, NEDD4L, MDM2, TRAF6, RNF41, ITCH, SMURF1, SMURF2, WWP1) ubiquitinates EGFR group
* the complex of LDLRAP1 + DAB2 --- LDLR
* The complex of GRK7 group (GRK7, GRK1, GRK3, GRK2, GRK5, GRK4, GRK6) + ARRB1/ARRB2 phosphorylates CXCR2 group (CXCR2, CXCR4, 113918767 [CCR5], 118356787 [CXCR1])
* RHOA/113930801 [RHOA] --- IL2RA/IL2RB/IL2RG
* SRC phosphorylates CAV1/CAV2/CAV3
* VPS45 --- RBSN
* RBSN --- RAB4A; EHD1
* RAB4A --- RUFY2/RUFY1
* EHD1 --- RAB11FIP2/RAB11FIP1/RAB11FIP5
* RAB11FIP2/RAB11FIP1/RAB11FIP5 --- RAB11A/RAB11B
* CHMP5 --- VPS4B/VPS4A/113911395 [VPS4]
* VPS4B/VPS4A/113911395 [VPS4] --- VTA1
* CHMP7 --- CHMP4A/CHMP4B/CHMP4C
* CHMP4A/CHMP4B/CHMP4C --- PDCD6IP
* CHMP1B/CHMP1A --- the complex of VPS4B/VPS4A/113911395 [VPS4] + VTA1; CHMP2A/CHMP2B
* HGS --- STAM2/STAM
* MVB12A/MVB12B/113931987 [FAM125] --- PDCD6IP

Genes
* PIP5K1A (113915808): phosphatidylinositol 4-phosphate 5-kinase type-1 alpha isoform X1 [K00889; EC 2.7.1.68]
* PIP5K1C (113917055): phosphatidylinositol 4-phosphate 5-kinase type-1 gamma isoform X1 [K00889; EC 2.7.1.68]
* PIP5K1B (113934319): phosphatidylinositol 4-phosphate 5-kinase type-1 beta isoform X1 [K00889; EC 2.7.1.68]
* GRK7 (113918035): rhodopsin kinase GRK7 [K00909; EC 2.7.11.14]
* GRK1 (113920153): rhodopsin kinase GRK1 [K00909; EC 2.7.11.14]
* GRK3 (113912434): beta-adrenergic receptor kinase 2 isoform X1 [K00910; EC 2.7.11.15]
* GRK2 (113914853): beta-adrenergic receptor kinase 1 isoform X1 [K00910; EC 2.7.11.15]
* PLD2 (113908095): phospholipase D2 isoform X1 [K01115; EC 3.1.4.4]
* PLD1 (113916642): phospholipase D1 isoform X1 [K01115; EC 3.1.4.4]
* DNM3 (113933357): dynamin-3 isoform X1 [K01528; EC 3.6.5.5]
* DNM1 (113934516): dynamin-1 isoform X1 [K01528; EC 3.6.5.5]
* HRAS (113914876): GTPase HRas isoform X1 [K02833]
* TRAF6 (113913973): TNF receptor-associated factor 6 [K03175; EC 2.3.2.27]
* HSPA8 (113913731): heat shock cognate 71 kDa protein [K03283]
* 113925488: heat shock 70kDa protein 1/6/8 [K03283]
* HSPA1L (113927727): heat shock 70 kDa protein 1-like isoform X1 [K03283]
* HSPA1B (113927729): heat shock 70 kDa protein 1B [K03283]
* 113928528: heat shock 70kDa protein 1/6/8 [K03283]
* 113930576: heat shock 70kDa protein 1/6/8 [K03283]
* 118357183: heat shock 70kDa protein 1/6/8 [K03283]
* 118356787: C-X-C chemokine receptor type 1 [K04175]
* 113918767: C-C chemokine receptor type 5 isoform X1 [K04180]
* CXCR4 (113919282): C-X-C chemokine receptor type 4 isoform X1 [K04189]
* PARD3 (113921708): partitioning defective 3 homolog isoform X2 [K04237]
* EGFR (113911010): epidermal growth factor receptor isoform X1 [K04361; EC 2.7.10.1]
* PDGFRA (113925340): platelet-derived growth factor receptor alpha [K04363; EC 2.7.10.1]
* TGFBR2 (113916407): TGF-beta receptor type-2 [K04388; EC 2.7.11.30]
* 113908643: cell division control protein 42 [K04393]
* 113920047: cell division control protein 42 [K04393]
* CDC42 (113929757): cell division control protein 42 homolog isoform X1 [K04393]
* 113931995: cell division control protein 42 [K04393]
* 113934992: cell division control protein 42 [K04393]
* 113936173: cell division control protein 42 [K04393]
* 113936412: cell division control protein 42 [K04393]
* 118356749: cell division control protein 42 [K04393]
* ARRB1 (113914038): beta-arrestin-1 isoform X1 [K04439]
* ARRB2 (113939270): beta-arrestin-2 isoform X1 [K04439]
* SMAD2 (113913242): mothers against decapentaplegic homolog 2 isoform X1 [K04500]
* RHOA (113916294): transforming protein RhoA [K04513]
* 113930801: Ras homolog gene family, member A [K04513]
* 113930305: clathrin light chain A [K04644]
* CLTA (113934397): clathrin light chain A [K04644]
* CLTB (113928851): clathrin light chain B [K04645]
* CLTCL1 (113913264): clathrin heavy chain [K04646]
* CLTC (113939216): clathrin heavy chain [K04646]
* TGFBR1 (113934484): LOW QUALITY PROTEIN: TGF-beta receptor type-1 [K04674; EC 2.7.11.30]
* SMURF1 (113932332): E3 ubiquitin-protein ligase SMURF1 isoform X1 [K04678; EC 2.3.2.26]
* SMURF2 (113939397): E3 ubiquitin-protein ligase SMURF2 [K04678; EC 2.3.2.26]
* ZFYVE9 (113913116): MAD, mothers against decapentaplegic interacting protein [K04679]
* ZFYVE16 (113928660): MAD, mothers against decapentaplegic interacting protein [K04679]
* STAM2 (113919907): signal transducing adaptor molecule [K04705]
* STAM (113922893): signal transducing adaptor molecule [K04705]
* CBL (113914209): E3 ubiquitin-protein ligase CBL isoform X1 [K04707; EC 2.3.2.27]
* CXCR2 (113920300): C-X-C chemokine receptor type 2 isoform X1 [K05050]
* IL2RA (113922120): interleukin-2 receptor subunit alpha isoform X1 [K05068]
* IL2RB (113923121): interleukin-2 receptor subunit beta isoform X1 [K05069]
* IL2RG (113930805): cytokine receptor common subunit gamma [K05070]
* IGF1R (113909166): insulin-like growth factor 1 receptor [K05087; EC 2.7.10.1]
* FGFR2 (113922030): fibroblast growth factor receptor 2 isoform X1 [K05093; EC 2.7.10.1]
* FGFR3 (113925082): fibroblast growth factor receptor 3 isoform X1 [K05094; EC 2.7.10.1]
* FGFR4 (113929012): fibroblast growth factor receptor 4 [K05095; EC 2.7.10.1]
* ITCH (113937583): E3 ubiquitin-protein ligase Itchy homolog isoform X1 [K05632; EC 2.3.2.26]
* WWP1 (113915511): NEDD4-like E3 ubiquitin-protein ligase WWP1 isoform X1 [K05633; EC 2.3.2.26]
* SRC (113937725): proto-oncogene tyrosine-protein kinase Src isoform X2 [K05704; EC 2.7.10.2]
* GIT1 (113908041): G protein-coupled receptor kinase interactor 1 [K05737]
* 113920235: actin related protein 2/3 complex, subunit 5 [K05754]
* ARPC5 (113932708): actin-related protein 2/3 complex subunit 5 isoform X1 [K05754]
* ARPC5L (113934376): actin-related protein 2/3 complex subunit 5-like protein [K05754]
* ARPC4 (113917239): actin-related protein 2/3 complex subunit 4 [K05755]
* 113910912: actin related protein 2/3 complex, subunit 3 [K05756]
* ARPC3 (113913200): actin-related protein 2/3 complex subunit 3 [K05756]
* 113924645: actin related protein 2/3 complex, subunit 3 [K05756]
* 113928541: actin related protein 2/3 complex, subunit 3 [K05756]
* ARPC1B (113932225): actin-related protein 2/3 complex subunit 1B isoform X2 [K05757]
* ARPC1A (113932390): actin-related protein 2/3 complex subunit 1A [K05757]
* 113909650: actin related protein 2/3 complex, subunit 2 [K05758]
* ARPC2 (113919585): actin-related protein 2/3 complex subunit 2 [K05758]
* 113925216: actin related protein 2/3 complex, subunit 2 [K05758]
* PRKCI (113916665): protein kinase C iota type isoform X1 [K06069; EC 2.7.11.13]
* PARD6G (113926169): partitioning defective 6 homolog gamma [K06093]
* PARD6A (113935694): partitioning defective 6 homolog alpha isoform X1 [K06093]
* PARD6B (113938288): partitioning defective 6 homolog beta [K06093]
* CAV1 (113911693): caveolin-1 isoform X2 [K06278]
* TFRC (113916269): transferrin receptor [K06503]
* IGF2R (113926509): insulin-like growth factor 2 receptor [K06564]
* MDM2 (113921844): E3 ubiquitin-protein ligase Mdm2 isoform X1 [K06643; EC 2.3.2.27]
* 113915700: MHC class I antigen [K06751]
* 113915714: MHC class I antigen [K06751]
* 113915741: MHC class I antigen [K06751]
* 113926316: MHC class I antigen [K06751]
* 113926585: MHC class I antigen [K06751]
* 113927768: MHC class I antigen [K06751]
* 113927989: MHC class I antigen [K06751]
* 118357226: MHC class I antigen [K06751]
* RAB35 (113912928): Ras-related protein Rab-35 [K07876]
* RAB4A (113923639): Ras-related protein Rab-4A [K07879]
* RAB5A (113916627): Ras-related protein Rab-5A [K07887]
* RAB5B (113921499): Ras-related protein Rab-5B [K07888]
* RAB5C (113908252): Ras-related protein Rab-5C [K07889]
* RAB31 (113912795): Ras-related protein Rab-22 [K07891]
* RAB22A (113938708): Ras-related protein Rab-22 [K07891]
* RAB7A (113918045): ras-related protein Rab-7a [K07897; EC 3.6.5.2]
* 113924834: Ras-related protein Rab-7A [K07897; EC 3.6.5.2]
* RAB8A (113918435): ras-related protein Rab-8A [K07901]
* RAB10 (113937370): ras-related protein Rab-10 [K07903]
* RAB11A (113908897): Ras-related protein Rab-11A [K07904]
* RAB11B (113916289): ras-related protein Rab-11B [K07905]
* 113922211: ADP-ribosylation factor 1/2 [K07937]
* ARF1 (113938915): ADP-ribosylation factor 1 [K07937]
* ARL17A (113939306): ADP-ribosylation factor-like 17-like [K07937]
* 118357325: ADP-ribosylation factor 1/2 [K07937]
* ARF3 (113921796): ADP-ribosylation factor 3 [K07938]
* 113931360: ADP-ribosylation factor 3 [K07938]
* ARF5 (113911443): ADP-ribosylation factor 5 [K07940]
* ARF6 (113909143): ADP-ribosylation factor 6 [K07941]
* GRK5 (113918530): G protein-coupled receptor kinase 5 isoform X1 [K08291; EC 2.7.11.16]
* GRK4 (113924763): G protein-coupled receptor kinase 4 isoform X1 [K08291; EC 2.7.11.16]
* GRK6 (113929061): G protein-coupled receptor kinase 6 isoform X1 [K08291; EC 2.7.11.16]
* DNAJC6 (113913481): DnaJ homolog subfamily C member 6 [K09526]
* PML (113909431): protein PML isoform X1 [K10054; EC 2.3.2.-]
* CAPZA2 (113911278): F-actin-capping protein subunit alpha [K10364]
* 113913751: F-actin-capping protein subunit alpha [K10364]
* CAPZA3 (113922174): F-actin-capping protein subunit alpha [K10364]
* CAPZA1 (113923930): F-actin-capping protein subunit alpha [K10364]
* 113929360: F-actin-capping protein subunit alpha [K10364]
* CAPZB (113934394): F-actin-capping protein subunit beta [K10365]
* KIF5C (113919632): kinesin heavy chain [K10396; EC 5.6.1.3]
* KIF5B (113921493): kinesin-1 heavy chain isoform X1 [K10396; EC 5.6.1.3]
* KIF5A (113922888): kinesin heavy chain isoform X1 [K10396; EC 5.6.1.3]
* NEDD4 (113908913): E3 ubiquitin-protein ligase NEDD4 isoform X1 [K10591; EC 2.3.2.26]
* SH3GL3 (113910092): endophilin-A [K11247]
* SH3GL1 (113917004): endophilin-A [K11247]
* SH3GL2 (113935105): endophilin-A [K11247]
* SH3GLB1 (113924317): endophilin-B1 isoform X1 [K11248]
* AP2A2 (113914423): AP-2 complex subunit alpha [K11824]
* AP2A1 (113936189): AP-2 complex subunit alpha [K11824]
* AP2B1 (113939217): AP-2 complex subunit beta-1 [K11825]
* AP2M1 (113916358): AP-2 complex subunit mu-1 [K11826]
* 113938528: AP-2 complex subunit mu-1 [K11826]
* 113909735: AP-2 complex subunit sigma-1 [K11827]
* AP2S1 (113936057): AP-2 complex subunit sigma-1 [K11827]
* USP8 (113909558): ubiquitin carboxyl-terminal hydrolase 8 [K11839; EC 3.4.19.12]
* STAMBP (113938216): STAM-binding protein [K11866; EC 3.4.19.12]
* RNF41 (113921973): E3 ubiquitin-protein ligase NRDP1 isoform X1 [K11981; EC 2.3.2.27]
* HGS (113939768): hepatocyte growth factor-regulated tyrosine kinase substrate [K12182]
* TSG101 (113914403): ESCRT-I complex subunit TSG101 [K12183]
* VPS28 (113926332): ESCRT-I complex subunit VPS28 [K12184]
* 118356703: ESCRT-I complex subunit VPS28 [K12184]
* VPS37B (113912813): ESCRT-I complex subunit VPS37 [K12185]
* VPS37C (113914068): ESCRT-I complex subunit VPS37 [K12185]
* VPS37A (113924752): ESCRT-I complex subunit VPS37 [K12185]
* VPS37D (113933437): ESCRT-I complex subunit VPS37 [K12185]
* MVB12A (113917204): ESCRT-I complex subunit MVB12 [K12186]
* 113931987: ESCRT-I complex subunit MVB12 [K12186]
* MVB12B (113934545): ESCRT-I complex subunit MVB12 [K12186]
* SNF8 (113939356): ESCRT-II complex subunit VPS22 [K12188]
* VPS25 (113908227): ESCRT-II complex subunit VPS25 [K12189]
* VPS36 (113919853): ESCRT-II complex subunit VPS36 [K12190]
* CHMP2A (113936463): charged multivesicular body protein 2A [K12191]
* CHMP2B (113918190): charged multivesicular body protein 2B [K12192]
* CHMP4A (113910430): charged multivesicular body protein 4A/B [K12194]
* CHMP4B (113938207): charged multivesicular body protein 4A/B [K12194]
* CHMP6 (113939656): charged multivesicular body protein 6 [K12195]
* 113911395: LOW QUALITY PROTEIN: vacuolar protein sorting-associated protein 4A-like [K12196]
* VPS4B (113912801): LOW QUALITY PROTEIN: vacuolar protein sorting-associated protein 4B [K12196]
* VPS4A (113935986): vacuolar protein sorting-associated protein 4A isoform X2 [K12196]
* CHMP1B (113912330): charged multivesicular body protein 1 [K12197]
* CHMP1A (113935317): charged multivesicular body protein 1 [K12197]
* CHMP5 (113934253): charged multivesicular body protein 5 [K12198]
* VTA1 (113927195): vacuolar protein sorting-associated protein VTA1 [K12199]
* PDCD6IP (113916615): programmed cell death 6-interacting protein [K12200]
* EHD2 (113935734): EH domain-containing protein 2 [K12469]
* SH3KBP1 (113931079): SH3 domain-containing kinase-binding protein 1 [K12470]
* EPN1 (113935812): epsin [K12471]
* EPN3 (113938994): epsin [K12471]
* EPN2 (113939122): epsin [K12471]
* EPS15L1 (113916808): epidermal growth factor receptor substrate 15 [K12472]
* EPS15 (113924375): epidermal growth factor receptor substrate 15 [K12472]
* LDLR (113917152): low-density lipoprotein receptor [K12473]
* LDLRAP1 (113912314): low density lipoprotein receptor adapter protein 1 isoform X1 [K12474]
* DAB2 (113928916): disabled homolog 2 [K12475]
* EHD4 (113909447): EH domain-containing protein 4 [K12477]
* EEA1 (113921890): early endosome antigen 1 [K12478]
* VPS45 (113931737): vacuolar protein sorting-associated protein 45 [K12479]
* RABEP1 (113939260): Rab GTPase-binding effector protein 1 [K12480]
* RBSN (113917643): rabenosyn-5 [K12481]
* RUFY2 (113923782): RUN and FYVE domain-containing protein 1/2 [K12482]
* RUFY1 (113929872): RUN and FYVE domain-containing protein 1/2 [K12482]
* EHD1 (113913917): EH domain-containing protein 1 [K12483]
* RAB11FIP2 (113923564): Rab11 family-interacting protein 1/2/5 [K12484]
* RAB11FIP1 (113924563): Rab11 family-interacting protein 1/2/5 [K12484]
* RAB11FIP5 (113937526): Rab11 family-interacting protein 1/2/5 [K12484]
* RAB11FIP3 (113931955): Rab11 family-interacting protein 3/4 [K12485]
* RAB11FIP4 (113939723): Rab11 family-interacting protein 3/4 [K12485]
* SMAP1 (113927050): stromal membrane-associated protein [K12486]
* SMAP2 (113935068): stromal membrane-associated protein [K12486]
* GIT2 (113913326): G protein-coupled receptor kinase interactor 2 [K12487]
* ASAP1 (113924216): Arf-GAP with SH3 domain, ANK repeat and PH domain-containing protein [K12488]
* ASAP2 (113937408): Arf-GAP with SH3 domain, ANK repeat and PH domain-containing protein [K12488]
* ASAP3 (113939312): Arf-GAP with SH3 domain, ANK repeat and PH domain-containing protein [K12488]
* ACAP1 (113907849): Arf-GAP with coiled-coil, ANK repeat and PH domain-containing protein [K12489]
* ACAP2 (113916451): Arf-GAP with coiled-coil, ANK repeat and PH domain-containing protein [K12489]
* ACAP3 (113932314): Arf-GAP with coiled-coil, ANK repeat and PH domain-containing protein [K12489]
* ARAP3 (113929433): Arf-GAP with Rho-GAP domain, ANK repeat and PH domain-containing protein 3 [K12490]
* AGAP3 (113911610): Arf-GAP with GTPase, ANK repeat and PH domain-containing protein 1/3/4/5/6/9/11 [K12491]
* AGAP1 (113919511): Arf-GAP with GTPase, ANK repeat and PH domain-containing protein 1/3/4/5/6/9/11 [K12491]
* ARFGAP1 (113938194): ADP-ribosylation factor GTPase-activating protein 1 [K12492]
* ARFGAP2 (113914382): ADP-ribosylation factor GTPase-activating protein 2/3 [K12493]
* ARFGAP3 (113921766): ADP-ribosylation factor GTPase-activating protein 2/3 [K12493]
* PSD (113923939): PH and SEC7 domain-containing protein [K12494]
* PSD3 (113924120): PH and SEC7 domain-containing protein [K12494]
* PSD2 (113929413): PH and SEC7 domain-containing protein [K12494]
* PSD4 (113938143): PH and SEC7 domain-containing protein [K12494]
* IQSEC1 (113916349): IQ motif and SEC7 domain-containing protein [K12495]
* IQSEC3 (113922784): IQ motif and SEC7 domain-containing protein [K12495]
* IQSEC2 (113931056): IQ motif and SEC7 domain-containing protein [K12495]
* AMPH (113911942): amphiphysin [K12562]
* BIN1 (113919424): amphiphysin [K12562]
* CAV2 (113911890): caveolin-2 [K12958]
* CAV3 (113917543): caveolin-3 [K12959]
* NEDD4L (113912440): E3 ubiquitin-protein ligase NEDD4-like isoform X1 [K13305; EC 2.3.2.26]
* 113915116: folate receptor [K13649]
* FOLR2 (113915117): folate receptor [K13649]
* PIP5KL1 (113934812): phosphatidylinositol 4-phosphate 5-kinase-like protein 1 [K13712; EC 2.7.1.68]
* CHMP7 (113925808): charged multivesicular body protein 7 [K15053]
* ACTR2 (113937323): actin-related protein 2 isoform X1 [K17260]
* AGAP2 (113921782): arf-GAP with GTPase, ANK repeat and PH domain-containing protein 2 isoform X1 [K17848]
* SNX1 (113909049): sorting nexin-1/2 [K17917]
* SNX2 (113929000): sorting nexin-1/2 [K17917]
* SNX3 (113927555): sorting nexin-3/12 [K17918]
* SNX12 (113931302): sorting nexin-3/12 [K17918]
* SNX4 (113917759): sorting nexin-4 [K17919]
* SNX6 (113909433): sorting nexin-5/6/32 [K17920]
* SNX32 (113913789): sorting nexin-5/6/32 [K17920]
* 113932783: sorting nexin-5/6/32 [K17920]
* SNX5 (113937147): sorting nexin-5/6/32 [K17920]
* ARAP1 (113914058): Arf-GAP with Rho-GAP domain, ANK repeat and PH domain-containing protein 1 [K18439]
* ARAP2 (113924604): Arf-GAP with Rho-GAP domain, ANK repeat and PH domain-containing protein 2 [K18440]
* CYTH4 (113922804): cytohesin [K18441]
* CYTH3 (113932372): cytohesin [K18441]
* CYTH2 (113936334): cytohesin [K18441]
* CYTH1 (113939251): cytohesin [K18441]
* ARFGEF1 (113923680): brefeldin A-inhibited guanine nucleotide-exchange protein [K18442]
* ARFGEF2 (113937231): brefeldin A-inhibited guanine nucleotide-exchange protein [K18442]
* GBF1 (113923451): Golgi-specific brefeldin A-resistance guanine nucleotide exchange factor 1 [K18443]
* WASHC1 (113921721): WASH complex subunit 1 [K18461]
* WASHC2A (113918599): WASH complex subunit 2 [K18462]
* WASHC3 (113922828): WASH complex subunit 3 [K18463]
* WASHC5 (113924188): WASH complex subunit 5 [K18464]
* WASHC4 (113922709): WASH complex subunit 4 [K18465]
* VPS26B (113914304): vacuolar protein sorting-associated protein 26A/B [K18466]
* VPS26A (113923635): vacuolar protein sorting-associated protein 26A/B [K18466]
* VPS29 (113913012): vacuolar protein sorting-associated protein 29 [K18467]
* 113937503: vacuolar protein sorting-associated protein 29 [K18467]
* VPS35 (113935950): vacuolar protein sorting-associated protein 35 [K18468]
* 113909752: actin-related protein 3 [K18584]
* 113911393: actin-related protein 3 [K18584]
* ACTR3B (113911433): actin-related protein 3B isoform X1 [K18584]
* ACTR3 (113919488): actin-related protein 3 isoform X1 [K18584]
* PRKCZ (113924857): protein kinase C zeta type isoform X1 [K18952; EC 2.7.11.13]
* 113910097: spartin [K19366]
* SPART (113920889): spartin [K19366]
* SPG21 (113908708): maspardin [K19367]
* ZFYVE27 (113921468): protrudin [K19368]
* WIPF3 (113911072): WAS/WASL-interacting protein [K19475]
* WIPF1 (113919833): WAS/WASL-interacting protein [K19475]
* WIPF2 (113939686): WAS/WASL-interacting protein [K19475]
* 113915344: IST1 homolog [K19476]
* SH3GLB2 (113935117): endophilin-B2 [K21269]
* CBLB (113917547): E3 ubiquitin-protein ligase CBL-B isoform X1 [K22517; EC 2.3.2.27]
* CBLC (113935307): E3 ubiquitin-protein ligase CBL-C isoform X1 [K22518; EC 2.3.2.27]
* DNM2 (113918654): dynamin-2 isoform X1 [K23484; EC 3.6.5.5]
* SMAD3 (113909118): mothers against decapentaplegic homolog 3 isoform X1 [K23605]
* WASL (113911979): neural Wiskott-Aldrich syndrome protein [K23612]
* CHMP4C (113911826): charged multivesicular body protein 4c [K24782]

This pathway is Endocytosis - Zalophus californianus (California sea lion).
KEGG pathway zca04144
Class: Cellular Processes > Transport and catabolism
